EMBL GEMs Edaphobacter aggregans DSM 19364: Transport, Inner Membrane
Organism: Edaphobacter aggregans DSM 19364
126 reactions and 54 genes.
The model file names no subsystems; reactions are grouped by the subsystem or pathway that their identifiers have in BiGG, VMH, KEGG or MetaCyc, so a group may be only a fragment of its pathway.

1. 2DHGLCNkt tpp (2DHGLCNkt_tpp)
   H+ [periplasm] + 2-Dehydro-D-gluconate [periplasm] => H+ [cytosol] + 2-Dehydro-D-gluconate [cytosol]
   Genes: WP_064742712.1

2. 2-oxobutanoate transport out via proton symport (periplasm) (2OBUTt2ipp)
   2-Oxobutanoate [cytosol] + H+ [cytosol] => H+ [periplasm] + 2-Oxobutanoate [periplasm]

3. D Glycerate 2 phosphate phosphate antiporter periplasm (2PGt6pp)
   Phosphate [cytosol] + D-Glycerate 2-phosphate [periplasm] => D-Glycerate 2-phosphate [cytosol] + Phosphate [periplasm]

4. 3 Phospho D glycerate phosphate antiporter periplasm (3PGt6pp)
   Phosphate [cytosol] + 3-Phospho-D-glycerate [periplasm] => 3-Phospho-D-glycerate [cytosol] + Phosphate [periplasm]

5. 4 hydroxyphenylacetate transport in via proton symport periplasm (4HOXPACt2pp)
   H+ [periplasm] + 4-Hydroxyphenylacetate [periplasm] => H+ [cytosol] + 4-Hydroxyphenylacetate [cytosol]
   Genes: WP_051978632.1 or WP_064742589.1

6. 4-hydroxy-L-threonine transport (4HTHRtrpp)
   H+ [periplasm] + 4-Hydroxy-L-threonine [periplasm] <=> 4-Hydroxy-L-threonine [cytosol] + H+ [cytosol]

7. Cisaconitate transport periplasm (ACONCtupp)
   Cis-Aconitate [periplasm] => Cis-Aconitate [cytosol]

8. Adenine transport via proton symport (reversible) (periplasm) (ADEt2rpp)
   Adenine [periplasm] + H+ [periplasm] <=> Adenine [cytosol] + H+ [cytosol]
   Genes: WP_035348566.1

9. Aminoimidazole riboside facilitated transport periplasm (AIRStpp)
   Aminoimidazole-riboside [periplasm] <=> Aminoimidazole-riboside [cytosol]

10. D-alanyl-D-alanine (DalaDala) transport via ABC system (periplasm) (ALAALAabcpp)
   ATP [cytosol] + H2O [cytosol] + D-Alanyl-D-alanine [periplasm] => ADP [cytosol] + D-Alanyl-D-alanine [cytosol] + H+ [cytosol] + Phosphate [cytosol]

11. L-alanine transport in via proton symport (periplasm) (ALAt2pp)
   L-Alanine [periplasm] + H+ [periplasm] => L-Alanine [cytosol] + H+ [cytosol]
   Genes: WP_035357547.1

12. L-arabinose transport via proton symport (periplasm) (ARBt2rpp)
   L-Arabinose [periplasm] + H+ [periplasm] <=> L-Arabinose [cytosol] + H+ [cytosol]
   Genes: WP_035356541.1

13. Arsenite transporter via sodium antiport (periplasm) (ASO3t4pp)
   Arsenite [cytosol] + Sodium [periplasm] => Sodium [cytosol] + Arsenite [periplasm]
   Genes: WP_051979662.1

14. L-aspartate transport in via proton symport (periplasm) (ASPt2pp)
   L-Aspartate [periplasm] + H+ [periplasm] => L-Aspartate [cytosol] + H+ [cytosol]
   Genes: WP_051978294.1

15. Beta-alanine transport in via proton symport (periplasm) (BALAt2pp)
   Beta-Alanine [periplasm] + H+ [periplasm] => Beta-Alanine [cytosol] + H+ [cytosol]
   Genes: WP_035357547.1

16. Butanol transport via proton symport (periplasm) (BTOHt2rpp)
   H+ [periplasm] + Butanol [periplasm] <=> H+ [cytosol] + Butanol [cytosol]

17. Benzoate transport in via proton symport (periplasm) (BZt1pp)
   H+ [periplasm] + Benzoate [periplasm] => H+ [cytosol] + Benzoate [cytosol]

18. Calcium transport via ABC system (periplasm) (CA2abcpp), EC 3.6.3.8
   ATP [cytosol] + H2O [cytosol] + Calcium [periplasm] => ADP [cytosol] + Calcium [cytosol] + H+ [cytosol] + Phosphate [cytosol]
   Genes: WP_051979272.1

19. CO2 transporter via diffusion (periplasm) (CO2tpp)
   CO2 [periplasm] <=> CO2 [cytosol]
   Genes: none (spontaneous)

20. L-carnitine outward transport (H+ antiport) (CRNt2rpp)
   L-Carnitine [periplasm] + H+ [periplasm] <=> L-Carnitine [cytosol] + H+ [cytosol]

21. Carnitine/butyrobetaine antiporter (periplasm) (CRNt7pp)
   Gamma-butyrobetaine [cytosol] + L-Carnitine [periplasm] => L-Carnitine [cytosol] + Gamma-butyrobetaine [periplasm]

22. L-cysteine export via facilitated transport (CYStpp)
   L-Cysteine [cytosol] => L-Cysteine [periplasm]
   Genes: WP_051978372.1 or WP_051978598.1

23. D-alanine transport in via proton symport (periplasm) (DALAt2pp)
   D-Alanine [periplasm] + H+ [periplasm] => D-Alanine [cytosol] + H+ [cytosol]
   Genes: WP_035357547.1

24. D-lactate transport via proton symport (periplasm) (D_LACt2pp)
   H+ [periplasm] + D-Lactate [periplasm] <=> H+ [cytosol] + D-Lactate [cytosol]
   Genes: WP_035353411.1

25. Deoxy D ribose transport via proton symport periplasm (DRIBtpp)
   H+ [periplasm] + Deoxyribose [periplasm] <=> H+ [cytosol] + Deoxyribose [cytosol]

26. D-serine transport in via proton symport (periplasm) (DSERt2pp)
   H+ [periplasm] + D-Serine [periplasm] => H+ [cytosol] + D-Serine [cytosol]
   Genes: WP_035357547.1

27. 1-deoxy-d-xyluose transport (DXYLUDtpp)
   H+ [periplasm] + 1-deoxy-D-xylulose [periplasm] => 1-deoxy-D-xylulose [cytosol] + H+ [cytosol]

28. Ethanol reversible transport via diffusion (periplasm) (ETOHtrpp)
   Ethanol [periplasm] <=> Ethanol [cytosol]
   Genes: none (spontaneous)

29. Fatty-acid--CoA ligase (isobutanoate transport via vectoral Co-A coupling) (FACOAL40It2pp)
   ATP [cytosol] + CoA [cytosol] + H+ [periplasm] + Isobutyrate [periplasm] => AMP [cytosol] + H+ [cytosol] + Diphosphate [cytosol] + Isobutyryl-CoA [cytosol]

30. Fatty-acid--CoA ligase (isovalerate transport via vectoral Co-A coupling) (FACOAL50It2pp)
   ATP [cytosol] + CoA [cytosol] + H+ [periplasm] + 3-Methylbutanoic acid [periplasm] => AMP [cytosol] + H+ [cytosol] + Diphosphate [cytosol] + Isovaleryl-CoA [cytosol]

31. Iron (III) transport via ABC system (GTP) (periplasm) (FE3Gabcpp)
   GTP [cytosol] + H2O [cytosol] + Fe3+ [periplasm] => Fe3+ [cytosol] + GDP [cytosol] + H+ [cytosol] + Phosphate [cytosol]
   Genes: WP_035351299.1

32. Enterochelin transport (secretion) (FEENTERtpp)
   Enterochelin [cytosol] + H+ [periplasm] => H+ [cytosol] + Enterochelin [periplasm]
   Genes: WP_035349629.1

33. Formamide transport (FOAMtrpp)
   Formamide [cytosol] <=> Formamide [periplasm]

34. L-fucose transport via proton symport (periplasm) (FUCtpp)
   L-Fucose [periplasm] + H+ [periplasm] <=> L-Fucose [cytosol] + H+ [cytosol]
   Genes: WP_084080436.1

35. Sn-glycerol-3-phosphoethanolamine transport via ABC system (periplasm) (G3PEabcpp)
   ATP [cytosol] + H2O [cytosol] + Sn-Glycero-3-phosphoethanolamine [periplasm] => ADP [cytosol] + Sn-Glycero-3-phosphoethanolamine [cytosol] + H+ [cytosol] + Phosphate [cytosol]

36. D-galactonate transport via proton symport (periplasm) (GALCTNt2pp)
   D-Galactonate [periplasm] + H+ [periplasm] => D-Galactonate [cytosol] + H+ [cytosol]
   Genes: WP_035359072.1

37. D-galactarte transport via proton symport, reversible (periplasm) (GALCTt2rpp)
   D-Galactarate [periplasm] + H+ [periplasm] <=> D-Galactarate [cytosol] + H+ [cytosol]
   Genes: WP_035359072.1 or WP_051978371.1

38. D-galactose transport in via proton symport (periplasm) (GALt2pp)
   D-Galactose [periplasm] + H+ [periplasm] => D-Galactose [cytosol] + H+ [cytosol]
   Genes: WP_035356541.1

39. D-galacturonate transport via proton symport, reversible (periplasm) (GALURt2rpp)
   D-Galacturonate [periplasm] + H+ [periplasm] <=> D-Galacturonate [cytosol] + H+ [cytosol]
   Genes: WP_051978830.1 or WP_051979224.1 or WP_051979285.1

40. D-glucarate transport via proton symport, reversible (periplasm) (GLCRt2rpp)
   D-Glucarate [periplasm] + H+ [periplasm] <=> D-Glucarate [cytosol] + H+ [cytosol]
   Genes: WP_035359072.1 or WP_051978371.1

41. D-glucose transport in via proton symport (periplasm) (GLCt2pp)
   D-Glucose [periplasm] + H+ [periplasm] => D-Glucose [cytosol] + H+ [cytosol]
   Genes: WP_035352377.1 or WP_035356541.1

42. D-glucuronate transport via proton symport, reversible (periplasm) (GLCURt2rpp)
   D-Glucuronate [periplasm] + H+ [periplasm] <=> D-Glucuronate [cytosol] + H+ [cytosol]
   Genes: WP_051978830.1 or WP_051979224.1 or WP_051979285.1

43. 4-aminobutyrate/glutamate antiport (periplasm) (GLUABUTt7pp)
   4-Aminobutanoate [cytosol] + L-Glutamate [periplasm] <=> L-Glutamate [cytosol] + 4-Aminobutanoate [periplasm]
   Genes: WP_035352549.1

44. L-glutamate transport via proton symport, reversible (periplasm) (GLUt2rpp)
   L-Glutamate [periplasm] + H+ [periplasm] <=> L-Glutamate [cytosol] + H+ [cytosol]
   Genes: WP_051978294.1

45. Sn-Glycerol 3-phosphate transport via ABC system (periplasm) (GLYC3Pabcpp), EC 3.6.3.20
   ATP [cytosol] + H2O [cytosol] + Glycerol 3-phosphate [periplasm] => ADP [cytosol] + Glycerol 3-phosphate [cytosol] + H+ [cytosol] + Phosphate [cytosol]

46. D-glycerate transport via proton symport, reversible (periplasm) (GLYCAt2rpp)
   (R)-Glycerate [periplasm] + H+ [periplasm] <=> (R)-Glycerate [cytosol] + H+ [cytosol]
   Genes: WP_035359072.1 or WP_051978371.1

47. Glycolate transport via proton symport, reversible (periplasm) (GLYCLTt2rpp)
   Glycolate [periplasm] + H+ [periplasm] <=> Glycolate [cytosol] + H+ [cytosol]
   Genes: WP_035353411.1

48. Glycerol transport via channel (periplasm) (GLYCtpp)
   Glycerol [cytosol] <=> Glycerol [periplasm]
   Genes: WP_051978981.1 (can also be spontaneous)

49. Glycine transport in via proton symport (periplasm) (GLYt2pp)
   Glycine [periplasm] + H+ [periplasm] => Glycine [cytosol] + H+ [cytosol]
   Genes: WP_035357547.1

50. Glutathione export via ABC system (cytoplasm to periplasm) (GTHRDabc2pp)
   ATP [cytosol] + Reduced glutathione [cytosol] + H2O [cytosol] => ADP [cytosol] + H+ [cytosol] + Phosphate [cytosol] + Reduced glutathione [periplasm]
   Genes: WP_035348862.1

51. H2O transport via diffusion (periplasm) (H2Otpp)
   H2O [periplasm] <=> H2O [cytosol]
   Genes: WP_035354281.1 or WP_035356403.1 or WP_035359192.1 (can also be spontaneous)

52. Hydrogen transport diffusion (periplasm) (H2tpp)
   H2 [periplasm] <=> H2 [cytosol]
   Genes: none (spontaneous)

53. L-histidine reversible transport via proton symport (periplasm) (HISt2rpp)
   H+ [periplasm] + L-Histidine [periplasm] <=> H+ [cytosol] + L-Histidine [cytosol]
   Genes: WP_035357547.1

54. ICITt kt (ICITt_kt)
   H+ [periplasm] + Isocitrate [periplasm] <=> H+ [cytosol] + Isocitrate [cytosol]

55. Na+/myo-inositol symporter (periplasm) (INOSTt4pp)
   Myo-Inositol [periplasm] + Sodium [periplasm] => Myo-Inositol [cytosol] + Sodium [cytosol]
   Genes: WP_084080217.1

56. KDO(2)-lipid IV A transport via ABC system (periplasm) (K2L4Aabcpp)
   ATP [cytosol] + H2O [cytosol] + KDO(2)-lipid IV(A) [cytosol] => ADP [cytosol] + H+ [cytosol] + Phosphate [cytosol] + KDO(2)-lipid IV(A) [periplasm]
   Genes: WP_035348887.1 or WP_035349730.1

57. L-lactate reversible transport via proton symport (periplasm) (L_LACt2rpp)
   H+ [periplasm] + L-Lactate [periplasm] <=> H+ [cytosol] + L-Lactate [cytosol]
   Genes: WP_035353411.1

58. L-lysine transport in via proton symport (periplasm) (LYSt2pp)
   H+ [periplasm] + L-Lysine [periplasm] => H+ [cytosol] + L-Lysine [cytosol]

59. L-Lyxose transport via proton symport (periplasm) (LYXt2pp)
   H+ [periplasm] + L-Lyxose [periplasm] => H+ [cytosol] + L-Lyxose [cytosol]
   Genes: WP_035349862.1 or WP_035354028.1

60. Maltose transport via ABC system (periplasm) (MALTabcpp), EC 3.6.3.19
   ATP [cytosol] + H2O [cytosol] + Maltose [periplasm] => ADP [cytosol] + H+ [cytosol] + Maltose [cytosol] + Phosphate [cytosol]

61. Maltohexaose transport via ABC system (periplasm) (MALTHXabcpp)
   ATP [cytosol] + H2O [cytosol] + Maltohexaose [periplasm] => ADP [cytosol] + H+ [cytosol] + Maltohexaose [cytosol] + Phosphate [cytosol]

62. Maltotriose transport via ABC system (periplasm) (MALTTRabcpp), EC 3.6.3
   ATP [cytosol] + H2O [cytosol] + Maltotriose [periplasm] => ADP [cytosol] + H+ [cytosol] + Maltotriose [cytosol] + Phosphate [cytosol]

63. Melibiose transport in via symport (periplasm) (MELIBt2pp)
   H+ [periplasm] + Melibiose [periplasm] => H+ [cytosol] + Melibiose [cytosol]

64. Methanol reversible transport via diffusion (periplasm) (MEOHtrpp)
   Methanol [periplasm] <=> Methanol [cytosol]
   Genes: none (spontaneous)

65. Methanesulfonate transport via ABC system (periplasm) (MSO3abcpp)
   ATP [cytosol] + H2O [cytosol] + Methanesulfonate [periplasm] => ADP [cytosol] + H+ [cytosol] + Methanesulfonate [cytosol] + Phosphate [cytosol]

66. Nitrogen exchange, diffusion (periplasm) (N2trpp)
   Nitrogen [periplasm] <=> Nitrogen [cytosol]

67. Oxaloacetate transport via proton symport 2 H  periplasm (OAAt2_2pp)
   2 H+ [periplasm] + Oxaloacetate [periplasm] => 2 H+ [cytosol] + Oxaloacetate [cytosol]

68. Oxalate:Formate antiporter (periplasm) (OXFOt4pp)
   Formate [cytosol] + Oxalate [periplasm] <=> Oxalate [cytosol] + Formate [periplasm]
   Genes: WP_035348502.1

69. Phosphatidate transport via ABC system (n-C12:0, periplasm) (PA120abcpp)
   ATP [cytosol] + H2O [cytosol] + 1,2-didodecanoyl-sn-glycerol 3-phosphate [cytosol] => ADP [cytosol] + H+ [cytosol] + Phosphate [cytosol] + 1,2-didodecanoyl-sn-glycerol 3-phosphate [periplasm]
   Genes: WP_035348887.1 or WP_035349730.1 or WP_084080592.1

70. Phosphatidate transport via ABC system (n-C14:0, periplasm) (PA140abcpp)
   ATP [cytosol] + H2O [cytosol] + 1,2-ditetradecanoyl-sn-glycerol 3-phosphate [cytosol] => ADP [cytosol] + H+ [cytosol] + Phosphate [cytosol] + 1,2-ditetradecanoyl-sn-glycerol 3-phosphate [periplasm]
   Genes: WP_035348887.1 or WP_035349730.1 or WP_084080592.1

71. Phosphatidate transport via ABC system (n-C14:1, periplasm) (PA141abcpp)
   ATP [cytosol] + H2O [cytosol] + 1,2-ditetradec-7-enoyl-sn-glycerol 3-phosphate [cytosol] => ADP [cytosol] + H+ [cytosol] + Phosphate [cytosol] + 1,2-ditetradec-7-enoyl-sn-glycerol 3-phosphate [periplasm]
   Genes: WP_035348887.1 or WP_035349730.1 or WP_084080592.1

72. Phosphatidate transport via ABC system (n-C16:0, periplasm) (PA160abcpp)
   ATP [cytosol] + H2O [cytosol] + 1,2-dihexadecanoyl-sn-glycerol 3-phosphate [cytosol] => ADP [cytosol] + H+ [cytosol] + Phosphate [cytosol] + 1,2-dihexadecanoyl-sn-glycerol 3-phosphate [periplasm]
   Genes: WP_035348887.1 or WP_035349730.1 or WP_084080592.1

73. Phosphatidate transport via ABC system (n-C16:1, periplasm) (PA161abcpp)
   ATP [cytosol] + H2O [cytosol] + 1,2-dihexadec-9-enoyl-sn-glycerol 3-phosphate [cytosol] => ADP [cytosol] + H+ [cytosol] + Phosphate [cytosol] + 1,2-dihexadec-9-enoyl-sn-glycerol 3-phosphate [periplasm]
   Genes: WP_035348887.1 or WP_035349730.1 or WP_084080592.1

74. Phosphatidate transport via ABC system (n-C18:0, periplasm) (PA180abcpp)
   ATP [cytosol] + H2O [cytosol] + 1,2-dioctadecanoyl-sn-glycerol 3-phosphate [cytosol] => ADP [cytosol] + H+ [cytosol] + Phosphate [cytosol] + 1,2-dioctadecanoyl-sn-glycerol 3-phosphate [periplasm]
   Genes: WP_035348887.1 or WP_035349730.1 or WP_084080592.1

75. Phosphatidate transport via ABC system (n-C18:1, periplasm) (PA181abcpp)
   ATP [cytosol] + H2O [cytosol] + 1,2-dioctadec-11-enoyl-sn-glycerol 3-phosphate [cytosol] => ADP [cytosol] + H+ [cytosol] + Phosphate [cytosol] + 1,2-dioctadec-11-enoyl-sn-glycerol 3-phosphate [periplasm]
   Genes: WP_035348887.1 or WP_035349730.1 or WP_084080592.1

76. Phenylacetic acid transport via sodium symport MSF (PACt3)
   Sodium [periplasm] + Phenylacetic acid [periplasm] <=> Sodium [cytosol] + Phenylacetic acid [cytosol]

77. Phosphatidylethanolamine transport via ABC system (n-C12:0, periplasm) (PE120abcpp)
   ATP [cytosol] + H2O [cytosol] + Phosphatidylethanolamine (didodecanoyl, n-C12:0) [cytosol] => ADP [cytosol] + H+ [cytosol] + Phosphate [cytosol] + Phosphatidylethanolamine (didodecanoyl, n-C12:0) [periplasm]
   Genes: WP_035348887.1 or WP_035349730.1 or WP_035350928.1 or WP_084080592.1

78. Phosphatidylethanolamine transport via ABC system (n-C14:0, periplasm) (PE140abcpp)
   ATP [cytosol] + H2O [cytosol] + Phosphatidylethanolamine (ditetradecanoyl, n-C14:0) [cytosol] => ADP [cytosol] + H+ [cytosol] + Phosphate [cytosol] + Phosphatidylethanolamine (ditetradecanoyl, n-C14:0) [periplasm]
   Genes: WP_035348887.1 or WP_035349730.1 or WP_084080592.1

79. Phosphatidylethanolamine transport via ABC system (n-C14:1, periplasm) (PE141abcpp)
   ATP [cytosol] + H2O [cytosol] + Phosphatidylethanolamine (ditetradec-7-enoyl, n-C14:1) [cytosol] => ADP [cytosol] + H+ [cytosol] + Phosphate [cytosol] + Phosphatidylethanolamine (ditetradec-7-enoyl, n-C14:1) [periplasm]
   Genes: WP_035348887.1 or WP_035349730.1 or WP_084080592.1

80. Phosphatidylethanolamine transport via ABC system (n-C16:0, periplasm) (PE160abcpp)
   ATP [cytosol] + H2O [cytosol] + Phosphatidylethanolamine (dihexadecanoyl, n-C16:0) [cytosol] => ADP [cytosol] + H+ [cytosol] + Phosphate [cytosol] + Phosphatidylethanolamine (dihexadecanoyl, n-C16:0) [periplasm]
   Genes: WP_035348887.1 or WP_035349730.1 or WP_035350928.1 or WP_084080592.1

81. Phosphatidylethanolamine transport via ABC system (n-C16:1, periplasm) (PE161abcpp)
   ATP [cytosol] + H2O [cytosol] + Phosphatidylethanolamine (dihexadec-9enoyl, n-C16:1) [cytosol] => ADP [cytosol] + H+ [cytosol] + Phosphate [cytosol] + Phosphatidylethanolamine (dihexadec-9enoyl, n-C16:1) [periplasm]
   Genes: WP_035348887.1 or WP_035349730.1 or WP_035350928.1 or WP_084080592.1

82. Phosphatidylethanolamine transport via ABC system (n-C18:0, periplasm) (PE180abcpp)
   ATP [cytosol] + H2O [cytosol] + Phosphatidylethanolamine (dioctadecanoyl, n-C18:0) [cytosol] => ADP [cytosol] + H+ [cytosol] + Phosphate [cytosol] + Phosphatidylethanolamine (dioctadecanoyl, n-C18:0) [periplasm]
   Genes: WP_035348887.1 or WP_035349730.1 or WP_035350928.1 or WP_084080592.1

83. Phosphatidylethanolamine transport via ABC system (n-C18:1, periplasm) (PE181abcpp)
   ATP [cytosol] + H2O [cytosol] + Phosphatidylethanolamine (dioctadec-11-enoyl, n-C18:1) [cytosol] => ADP [cytosol] + H+ [cytosol] + Phosphate [cytosol] + Phosphatidylethanolamine (dioctadec-11-enoyl, n-C18:1) [periplasm]
   Genes: WP_035348887.1 or WP_035349730.1 or WP_035350928.1 or WP_084080592.1

84. Phosphatidylglycerol transport via ABC system (n-C12:0, periplasm) (PG120abcpp)
   ATP [cytosol] + H2O [cytosol] + Phosphatidylglycerol (didodecanoyl, n-C12:0) [cytosol] => ADP [cytosol] + H+ [cytosol] + Phosphate [cytosol] + Phosphatidylglycerol (didodecanoyl, n-C12:0) [periplasm]
   Genes: WP_035348887.1 or WP_035349730.1 or WP_084080592.1

85. Phosphatidylglycerol transport via ABC system (n-C14:0, periplasm) (PG140abcpp)
   ATP [cytosol] + H2O [cytosol] + Phosphatidylglycerol (ditetradecanoyl, n-C14:0) [cytosol] => ADP [cytosol] + H+ [cytosol] + Phosphate [cytosol] + Phosphatidylglycerol (ditetradecanoyl, n-C14:0) [periplasm]
   Genes: WP_035348887.1 or WP_035349730.1 or WP_084080592.1

86. Phosphatidylglycerol transport via ABC system (n-C14:1, periplasm) (PG141abcpp)
   ATP [cytosol] + H2O [cytosol] + Phosphatidylglycerol (ditetradec-7-enoyl, n-C14:1) [cytosol] => ADP [cytosol] + H+ [cytosol] + Phosphate [cytosol] + Phosphatidylglycerol (ditetradec-7-enoyl, n-C14:1) [periplasm]
   Genes: WP_035348887.1 or WP_035349730.1 or WP_084080592.1

87. Phosphatidylglycerol transport via ABC system (n-C16:0, periplasm) (PG160abcpp)
   ATP [cytosol] + H2O [cytosol] + Phosphatidylglycerol (dihexadecanoyl, n-C16:0) [cytosol] => ADP [cytosol] + H+ [cytosol] + Phosphate [cytosol] + Phosphatidylglycerol (dihexadecanoyl, n-C16:0) [periplasm]
   Genes: WP_035348887.1 or WP_035349730.1 or WP_084080592.1

88. Phosphatidylglycerol transport via ABC system (n-C16:1, periplasm) (PG161abcpp)
   ATP [cytosol] + H2O [cytosol] + Phosphatidylglycerol (dihexadec-9-enoyl, n-C16:1) [cytosol] => ADP [cytosol] + H+ [cytosol] + Phosphate [cytosol] + Phosphatidylglycerol (dihexadec-9-enoyl, n-C16:1) [periplasm]
   Genes: WP_035348887.1 or WP_035349730.1 or WP_084080592.1

89. Phosphatidylglycerol transport via ABC system (n-C18:0, periplasm) (PG180abcpp)
   ATP [cytosol] + H2O [cytosol] + Phosphatidylglycerol (dioctadecanoyl, n-C18:0) [cytosol] => ADP [cytosol] + H+ [cytosol] + Phosphate [cytosol] + Phosphatidylglycerol (dioctadecanoyl, n-C18:0) [periplasm]
   Genes: WP_035348887.1 or WP_035349730.1 or WP_084080592.1

90. Phosphatidylglycerol transport via ABC system (n-C18:1, periplasm) (PG181abcpp)
   ATP [cytosol] + H2O [cytosol] + Phosphatidylglycerol (dioctadec-11-enoyl, n-C18:1) [cytosol] => ADP [cytosol] + H+ [cytosol] + Phosphate [cytosol] + Phosphatidylglycerol (dioctadec-11-enoyl, n-C18:1) [periplasm]
   Genes: WP_035348887.1 or WP_035349730.1 or WP_084080592.1

91. Phosphatidylglycerophosphate transport via ABC system (n-C12:0, periplasm) (PGP120abcpp)
   ATP [cytosol] + H2O [cytosol] + Phosphatidylglycerophosphate (didodecanoyl, n-C12:0) [cytosol] => ADP [cytosol] + H+ [cytosol] + Phosphate [cytosol] + Phosphatidylglycerophosphate (didodecanoyl, n-C12:0) [periplasm]
   Genes: WP_035348887.1 or WP_035349730.1 or WP_035350928.1 or WP_084080592.1

92. Phosphatidylglycerophosphate transport via ABC system (n-C14:0, periplasm) (PGP140abcpp)
   ATP [cytosol] + H2O [cytosol] + Phosphatidylglycerophosphate (ditetradecanoyl, n-C14:0) [cytosol] => ADP [cytosol] + H+ [cytosol] + Phosphate [cytosol] + Phosphatidylglycerophosphate (ditetradecanoyl, n-C14:0) [periplasm]
   Genes: WP_035348887.1 or WP_035349730.1 or WP_084080592.1

93. Phosphatidylglycerophosphate transport via ABC system (n-C14:1, periplasm) (PGP141abcpp)
   ATP [cytosol] + H2O [cytosol] + Phosphatidylglycerophosphate (ditetradec-7-enoyl, n-C14:1) [cytosol] => ADP [cytosol] + H+ [cytosol] + Phosphate [cytosol] + Phosphatidylglycerophosphate (ditetradec-7-enoyl, n-C14:1) [periplasm]
   Genes: WP_035348887.1 or WP_035349730.1 or WP_084080592.1

94. Phosphatidylglycerophosphate transport via ABC system (n-C16:0, periplasm) (PGP160abcpp)
   ATP [cytosol] + H2O [cytosol] + Phosphatidylglycerophosphate (dihexadecanoyl, n-C16:0) [cytosol] => ADP [cytosol] + H+ [cytosol] + Phosphate [cytosol] + Phosphatidylglycerophosphate (dihexadecanoyl, n-C16:0) [periplasm]
   Genes: WP_035348887.1 or WP_035349730.1 or WP_035350928.1 or WP_084080592.1

95. Phosphatidylglycerophosphate transport via ABC system (n-C16:1, periplasm) (PGP161abcpp)
   ATP [cytosol] + H2O [cytosol] + Phosphatidylglycerophosphate (dihexadec-9-enoyl, n-C16:1) [cytosol] => ADP [cytosol] + H+ [cytosol] + Phosphate [cytosol] + Phosphatidylglycerophosphate (dihexadec-9-enoyl, n-C16:1) [periplasm]
   Genes: WP_035348887.1 or WP_035349730.1 or WP_035350928.1 or WP_084080592.1

96. Phosphatidylglycerophosphate transport via ABC system (n-C18:0, periplasm) (PGP180abcpp)
   ATP [cytosol] + H2O [cytosol] + Phosphatidylglycerophosphate (dioctadecanoyl, n-C18:0) [cytosol] => ADP [cytosol] + H+ [cytosol] + Phosphate [cytosol] + Phosphatidylglycerophosphate (dioctadecanoyl, n-C18:0) [periplasm]
   Genes: WP_035348887.1 or WP_035349730.1 or WP_035350928.1 or WP_084080592.1

97. Phosphatidylglycerophosphate transport via ABC system (n-C18:1, periplasm) (PGP181abcpp)
   ATP [cytosol] + H2O [cytosol] + Phosphatidylglycerophosphate (dioctadec-11-enoyl, n-C18:1) [cytosol] => ADP [cytosol] + H+ [cytosol] + Phosphate [cytosol] + Phosphatidylglycerophosphate (dioctadec-11-enoyl, n-C18:1) [periplasm]
   Genes: WP_035348887.1 or WP_035349730.1 or WP_035350928.1 or WP_084080592.1

98. L-phenylalanine reversible transport via proton symport (periplasm) (PHEt2rpp)
   H+ [periplasm] + L-Phenylalanine [periplasm] <=> H+ [cytosol] + L-Phenylalanine [cytosol]
   Genes: WP_035357547.1

99. Inorganic diphosphatase (one proton translocation) (periplasm) (PPA_1pp), EC 3.6.1.1
   H2O [cytosol] + Diphosphate [cytosol] => 2 Phosphate [cytosol] + H+ [periplasm]
   Genes: WP_035349340.1

100. Na+/Propionate symporter (periplasm) (PPAt4pp)
   Sodium [periplasm] + Propionate (n-C3:0) [periplasm] => Sodium [cytosol] + Propionate (n-C3:0) [cytosol]
   Genes: WP_035348963.1

101. Propanol transport in via proton symport (periplasm) (PPOHt2pp)
   H+ [periplasm] + 1-Propanol [periplasm] => H+ [cytosol] + 1-Propanol [cytosol]

102. L-proline reversible transport via proton symport (periplasm) (PROt2rpp)
   H+ [periplasm] + L-Proline [periplasm] <=> H+ [cytosol] + L-Proline [cytosol]
   Genes: WP_035357547.1

103. Na+/Proline-L symporter (periplasm) (PROt4pp)
   Sodium [periplasm] + L-Proline [periplasm] => Sodium [cytosol] + L-Proline [cytosol]
   Genes: WP_035348963.1

104. Putrescine transport in via proton symport (PTRCt2pp)
   H+ [periplasm] + Putrescine [periplasm] => H+ [cytosol] + Putrescine [cytosol]
   Genes: WP_035359493.1

105. Salmochelin S4 transport via ABC system periplasm (SALCHS4abcpp)
   ATP [cytosol] + H2O [cytosol] + Salmochelin-S4 [cytosol] => ADP [cytosol] + H+ [cytosol] + Phosphate [cytosol] + Salmochelin-S4 [periplasm]

106. Sulfite transport via ABC system (periplasm) (SO3abcpp)
   ATP [cytosol] + H2O [cytosol] + Sulfite [periplasm] => ADP [cytosol] + H+ [cytosol] + Phosphate [cytosol] + Sulfite [cytosol]

107. D Tagatose transport via PEPPyr PTS periplasm (TAGptspp)
   Phosphoenolpyruvate [cytosol] + D-Tagatose [periplasm] => Pyruvate [cytosol] + D-Tagatose-1-phosphate [cytosol]

108. Taurine transport via ABC system (periplasm) (TAURabcpp), EC 3.6.3.36
   ATP [cytosol] + H2O [cytosol] + Taurine [periplasm] => ADP [cytosol] + H+ [cytosol] + Phosphate [cytosol] + Taurine [cytosol]

109. L-tryptophan reversible transport via proton symport (periplasm) (TRPt2rpp)
   H+ [periplasm] + L-Tryptophan [periplasm] <=> H+ [cytosol] + L-Tryptophan [cytosol]
   Genes: WP_035357547.1

110. L-tyrosine reversible transport via proton symport (periplasm) (TYRt2rpp)
   H+ [periplasm] + L-Tyrosine [periplasm] <=> H+ [cytosol] + L-Tyrosine [cytosol]
   Genes: WP_035357547.1

111. UHBZ1t LPAREN pp RPAREN (UHBZ1t_pp)
   H+ [periplasm] + 4-Hydroxybenzoate [periplasm] <=> 4-Hydroxybenzoate [cytosol] + H+ [cytosol]

112. Urea transport via facilitate diffusion (periplasm) (UREAtpp)
   Urea [periplasm] <=> Urea [cytosol]
   Genes: WP_051978981.1

113. D-xylose transport in via proton symport (periplasm) (XYLt2pp)
   H+ [periplasm] + D-Xylose [periplasm] => H+ [cytosol] + D-Xylose [cytosol]
   Genes: WP_035347964.1 or WP_084079938.1

114. Arsenate reversible transport via symport (periplasm) (ASO4rt2rpp)
   H+ [periplasm] + Arsenate [periplasm] <=> Arsenate [cytosol] + H+ [cytosol]

115. Arsenate transporter via sodium antiport (periplasm) (ASO4t4pp)
   Arsenate [cytosol] + Sodium [periplasm] => Sodium [cytosol] + Arsenate [periplasm]
   Genes: WP_051979662.1

116. Cadmium (Cd+2) transport out via proton antiport (periplasm) (CD2t4pp)
   Cadmium [cytosol] + H+ [periplasm] + Potassium [periplasm] => H+ [cytosol] + Potassium [cytosol] + Cadmium [periplasm]
   Genes: (WP_035346932.1 and WP_035352677.1 and WP_084080485.1 and WP_084080615.1) or (WP_035346932.1 and WP_035355089.1 and WP_035355091.1 and WP_035355093.1)

117. Ammonium transport out via K+ antiport (periplasm) (NH4t4pp)
   Potassium [cytosol] + Ammonium [periplasm] => Ammonium [cytosol] + Potassium [periplasm]
   Genes: WP_035349907.1

118. Cobalt transport out via proton antiporter (periplasm) (COBALTt4pp)
   Co2+ [cytosol] + H+ [periplasm] + Potassium [periplasm] => H+ [cytosol] + Potassium [cytosol] + Co2+ [periplasm]
   Genes: (WP_035346932.1 and WP_035352677.1 and WP_084080485.1 and WP_084080615.1) or (WP_035346932.1 and WP_035355089.1 and WP_035355091.1 and WP_035355093.1)

119. Iron(II) transport out via antiport (periplasm) (FE2t4pp)
   Fe2+ [cytosol] + H+ [periplasm] + Potassium [periplasm] => H+ [cytosol] + Potassium [cytosol] + Fe2+ [periplasm]
   Genes: (WP_035346932.1 and WP_035352677.1 and WP_084080485.1 and WP_084080615.1) or (WP_035346932.1 and WP_035355089.1 and WP_035355091.1 and WP_035355093.1)

120. Iron (II) transport via ABC system (GTP) (periplasm) (FE2Gabcpp)
   GTP [cytosol] + H2O [cytosol] + Fe2+ [periplasm] => Fe2+ [cytosol] + GDP [cytosol] + H+ [cytosol] + Phosphate [cytosol]
   Genes: WP_035351299.1

121. Nickel transport out via antiport (periplasm) (NI2t4pp)
   Nickel [cytosol] + H+ [periplasm] + Potassium [periplasm] => H+ [cytosol] + Potassium [cytosol] + Nickel [periplasm]
   Genes: (WP_035346932.1 and WP_035352677.1 and WP_084080485.1 and WP_084080615.1) or (WP_035346932.1 and WP_035355089.1 and WP_035355091.1 and WP_035355093.1)

122. Zinc transport out via antiport (periplasm) (ZN2t4pp)
   Zinc [cytosol] + H+ [periplasm] + Potassium [periplasm] => H+ [cytosol] + Potassium [cytosol] + Zinc [periplasm]
   Genes: (WP_035346932.1 and WP_035352677.1 and WP_084080485.1 and WP_084080615.1) or (WP_035346932.1 and WP_035355089.1 and WP_035355091.1 and WP_035355093.1)

123. D-arabinose transport via proton symport (periplasm) (DARBt2rpp)
   H+ [periplasm] + D Arabinose [periplasm] => H+ [cytosol] + D Arabinose [cytosol]
   Genes: WP_035356541.1

124. D-arabinose transport via proton antiport (periplasm) (DARBt3ipp)
   H+ [periplasm] + D Arabinose [cytosol] => H+ [cytosol] + D Arabinose [periplasm]
   Genes: WP_035355951.1

125. Indole transport via proton symport, irreversible (periplasm) (INDOLEt2pp)
   H+ [cytosol] + Indole [cytosol] => H+ [periplasm] + Indole [periplasm]
   Genes: WP_084080242.1 or WP_084080571.1 or (WP_051978731.1 and WP_051978895.1) or (WP_051978731.1 and WP_084080242.1) or (WP_035348543.1 and WP_051978731.1 and WP_084080242.1)

126. Indole transport via proton symport, reversible (periplasm) (INDOLEt2rpp)
   H+ [periplasm] + Indole [periplasm] <=> H+ [cytosol] + Indole [cytosol]

Genes: WP_064742712.1, WP_051978632.1, WP_064742589.1, WP_035348566.1, WP_035357547.1, WP_035356541.1, WP_051979662.1, WP_051978294.1, WP_051979272.1, WP_035346932.1, WP_035352677.1, WP_084080485.1, WP_084080615.1, WP_035355089.1, WP_035355091.1, WP_035355093.1, WP_051978372.1, WP_051978598.1, WP_035355951.1, WP_035353411.1, WP_035351299.1, WP_035349629.1, WP_084080436.1, WP_035359072.1, WP_051978371.1, WP_051978830.1, WP_051979224.1, WP_051979285.1, WP_035352377.1, WP_035352549.1, WP_051978981.1, WP_035348862.1, WP_035354281.1, WP_035356403.1, WP_035359192.1, WP_084080242.1, WP_084080571.1, WP_051978731.1, WP_051978895.1, WP_035348543.1, WP_084080217.1, WP_035348887.1, WP_035349730.1, WP_035349862.1, WP_035354028.1, WP_035349907.1, WP_035348502.1, WP_084080592.1, WP_035350928.1, WP_035349340.1, WP_035348963.1, WP_035359493.1, WP_035347964.1, WP_084079938.1